# Mismatch repair - Thioclava litoralis
KEGG pathway tlb03430
Organism: Thioclava litoralis (Prokaryotes > Bacteria > Alphaproteobacteria > Thioclava)
Genes are placed on KEGG's reference pathway by orthology. The organism may not use every step.
Only part of this genome's gene assignments is listed here.
Class: Genetic Information Processing > Replication and repair

DNA mismatch repair (MMR) is a highly conserved biological pathway that plays a key role in maintaining genomic stability. MMR corrects DNA mismatches generated during DNA replication, thereby preventing mutations from becoming permanent in dividing cells. MMR also suppresses homologous recombination and was recently shown to play a role in DNA damage signaling. Defects in MMR are associated with genome-wide instability, predisposition to certain types of cancer including HNPCC, resistance to certain chemotherapeutic agents, and abnormalities in meiosis and sterility in mammalian systems. The Escherichia coli MMR pathway has been extensively studied and is well characterized. In E. coli, the mismatch-activated MutS-MutL-ATP complex licenses MutH to incise the nearest unmethylated GATC sequence. UvrD and an exonuclease generate a gap. This gap is filled by pol III and DNA ligase. The GATC sites are then methylated by Dam. Several human MMR proteins have been identified based on their homology to E. coli MMR proteins. These include human homologs of MutS and MutL. Although E. coli MutS and MutL proteins are homodimers, human MutS and MutL homologs are heterodimers. The role of hemimethylated dGATC sites as a signal for strand discrimination is not conserved from E. coli to human. Human MMR is presumed to be nick-directed in vivo, and is thought to discriminate daughter and template strands using a strand-specific nick.

Genes:
  ligA (RPE78_11585): DNA ligase (NAD+) [K01972; EC 6.5.1.2]
  dnaE (RPE78_08475): DNA polymerase III subunit alpha [K02337; EC 2.7.7.7]
  dnaN (RPE78_07050): DNA polymerase III subunit beta [K02338; EC 2.7.7.7]
  dnaN (RPE78_12220): DNA polymerase III subunit beta [K02338; EC 2.7.7.7]
  dnaQ (RPE78_06090): DNA polymerase III subunit epsilon [K02342; EC 2.7.7.7]
  ssb (RPE78_12715): single-strand DNA-binding protein [K03111]
  mutS (RPE78_06010): DNA mismatch repair protein MutS [K03555]
  mutL (RPE78_06615): DNA mismatch repair protein MutL [K03572]
  xseA (RPE78_01770): exodeoxyribonuclease VII large subunit [K03601; EC 3.1.11.6]
  recJ (RPE78_02545): single-stranded-DNA-specific exonuclease [K07462; EC 3.1.-.-]
